Penicillin and cephalosporin biosynthesis - Rhodoblastus sp. SSC7
KEGG pathway rhj00311
Organism: Rhodoblastus sp. SSC7 (Prokaryotes > Bacteria > Alphaproteobacteria > Rhodoblastus)
The steps and any description are KEGG's general ones. This genome's genes are matched to them by orthology.
Only part of this genome's gene assignments is listed here.
Class: Metabolism > Biosynthesis of other secondary metabolites

Reactions
  Penicillin => 6-Aminopenicillanate. Penicillin + H2O <=> Carboxylate + 6-Aminopenicillanate (R02170, EC 3.5.1.11). Catalysed by penicillin G amidase: HZY79_07310.
